UMP biosynthesis via salvage pathway in Francisella tularensis subsp. novicida U112

Class: Pyrimidine metabolism. Proteins placed by automatic annotation (unreviewed entries).

Sub-pathway: UMP from uridine
Step 1 of 1: uridine/cytidine kinase (EC 2.7.1.48). Genes: udk (FTN_0612, A0Q5J2)
  cytidine + ATP = CMP + ADP + H(+) [RHEA:24674]
  uridine + ATP = UMP + ADP + H(+) [RHEA:16825]
